Lipid metabolism > lipid trafficking > endoplasmic reticulum-plastid lipid transfer > TGD lipid importer complex
Petunia axillaris, MapMan bin assignment (PLAZA 5.0)

Identifier: 5.8.2.2
Parent bin: Lipid metabolism > lipid trafficking > endoplasmic reticulum-plastid lipid transfer
Child terms with annotated genes: Lipid metabolism > lipid trafficking > endoplasmic reticulum-plastid lipid transfer > TGD lipid importer complex > permease component TGD1 (1); Lipid metabolism > lipid trafficking > endoplasmic reticulum-plastid lipid transfer > TGD lipid importer complex > substrate binding component TGD2 (4); Lipid metabolism > lipid trafficking > endoplasmic reticulum-plastid lipid transfer > TGD lipid importer complex > ATPase component TGD3 (2)

Lipid metabolism > lipid trafficking > endoplasmic reticulum-plastid lipid transfer > TGD lipid importer complex > permease component TGD1 (1):
Peaxi162Scf00673g00002

Lipid metabolism > lipid trafficking > endoplasmic reticulum-plastid lipid transfer > TGD lipid importer complex > substrate binding component TGD2 (4):
Peaxi162Scf00036g02120, Peaxi162Scf00036g02121, Peaxi162Scf00276g01115, Peaxi162Scf00580g00069

Lipid metabolism > lipid trafficking > endoplasmic reticulum-plastid lipid transfer > TGD lipid importer complex > ATPase component TGD3 (2):
Peaxi162Scf00006g04218, Peaxi162Scf00976g00029
